Galactose metabolism in Arcticibacter tournemirensis

Class: Carbohydrate metabolism. Proteins placed by automatic annotation (unreviewed entries).

Member: galactokinase (EC 2.7.1.6). Genes: galK (F1649_13725, A0A5M9H7F5)
  alpha-D-galactose + ATP = alpha-D-galactose 1-phosphate + ADP + H(+) [RHEA:13553]
Member: UDP-glucose 4-epimerase (EC 5.1.3.2). Genes: galE (F1649_11275, A0A4Q0M6X2)
  UDP-alpha-D-glucose = UDP-alpha-D-galactose [RHEA:22168]
